Pentose phosphate pathway in Caldicellulosiruptor kronotskyensis 2002

Class: Carbohydrate degradation. Proteins placed by automatic annotation (unreviewed entries).

Sub-pathway: D-glyceraldehyde 3-phosphate and beta-D-fructose 6-phosphate from D-ribose 5-phosphate and D-xylulose 5-phosphate (non-oxidative stage)
Step 2 of 3: transaldolase (EC 2.2.1.2). Genes: tal (Calkro_1221, E4SBF9)
  D-sedoheptulose 7-phosphate + D-glyceraldehyde 3-phosphate = D-erythrose 4-phosphate + beta-D-fructose 6-phosphate [RHEA:17053]
